Coenzyme A biosynthesis in Nonlabens marinus S1-08

Class: Cofactor biosynthesis. Proteins placed by automatic annotation (unreviewed entries).

Sub-pathway: CoA from (R)-pantothenate
Step 1 of 5: pantothenate kinase (EC 2.7.1.33). Genes: coaX (NMS_1442, W8VZZ8)
  (R)-pantothenate + ATP = (R)-4'-phosphopantothenate + ADP + H(+) [RHEA:16373]
Step 3 of 5: phosphopantothenoylcysteine decarboxylase (EC 4.1.1.36); phosphopantothenate--cysteine ligase (CTP) (EC 6.3.2.5). Genes: coaBC (NMS_1873, W8VXG4)
  N-[(R)-4-phosphopantothenoyl]-L-cysteine + H(+) = (R)-4'-phosphopantetheine + CO2 [RHEA:16793]
  (R)-4'-phosphopantothenate + L-cysteine + CTP = N-[(R)-4-phosphopantothenoyl]-L-cysteine + CMP + diphosphate + H(+) [RHEA:19397]
Step 4 of 5: pantetheine-phosphate adenylyltransferase (EC 2.7.7.3). Genes: coaD (NMS_0255, W8VN64)
  (R)-4'-phosphopantetheine + ATP + H(+) = 3'-dephospho-CoA + diphosphate [RHEA:19801]
Step 5 of 5: dephospho-CoA kinase (EC 2.7.1.24). Genes: coaE (NMS_1879, W8VVZ6)
  3'-dephospho-CoA + ATP = ADP + CoA + H(+) [RHEA:18245]
